# GABAergic synapse - Bos mutus (wild yak)
KEGG pathway bom04727
Organism: Bos mutus (wild yak) (Eukaryotes > Animals > Mammals > Artiodactyla)
The steps and any description are KEGG's general ones. This genome's genes are matched to them by orthology.
Class: Organismal Systems > Nervous system

[Interactions and regulation (reference wiring, genes placed by orthology)]
* TRAK2 binds GABRA1 group (GABRA1, GABRA4, GABRA2, GABRA3, GABRA5, GABRA6, GABRB1, GABRB3, GABRB2, GABRD, GABRE, GABRG1, GABRG2, GABRG3, GABRP, GABRQ).
* GABRA1 group binds PLCL1.
* GABRA1 group binds HAP1.
* GABARAPL2/GABARAP/GABARAPL1 binds GABRA1 group.
* GABRA1 group binds NSF.
* 4-Aminobutanoate activates GABBR2/GABBR1/102270226 [GABBR], GABRA1 group and GABRR2/GABRR1/GABRR3.
* GABBR2/GABBR1/102270226 [GABBR] activates GNAI1 group (GNAI1, GNAI2, GNAI3, GNAO1, GNB1, GNB2, GNB3, GNB4, GNB5, GNG2, GNG3, GNG4, GNG5, GNG7, GNG8, GNG10, GNG11, GNG14, GNG12, GNG13, GNGT1, GNGT2, 102269855 [GNG5]).
* GNAI1 group inhibits ADCY1 group (ADCY1, ADCY2, ADCY3, ADCY4, ADCY5, ADCY6, ADCY7, ADCY8, ADCY9) and CACNA1A/CACNA1B.
* ADCY1 group activates 3',5'-Cyclic AMP.
* 3',5'-Cyclic AMP activates PRKACB/PRKACA.
* GABRA1 group binds GPHN.
* GNAI1 group activates KCNJ6.
* GNAI1 group inhibits CACNA1A group (CACNA1A, CACNA1B, CACNA1C, CACNA1D, CACNA1F, CACNA1S).

[Genes]
* GLS2 (102279390): glutaminase 2 [K01425; EC 3.5.1.2]
* GLS (102283226): glutaminase [K01425; EC 3.5.1.2]
* GAD1 (102270811): glutamate decarboxylase 1 [K01580; EC 4.1.1.15]
* GAD2 (102276047): glutamate decarboxylase 2 [K01580; EC 4.1.1.15]
* 102287268: glutamate decarboxylase 1 [K01580; EC 4.1.1.15]
* GLUL (102268791): glutamate-ammonia ligase [K01915; EC 6.3.1.2]
* PRKCA (102278724): protein kinase C alpha type isoform X1 [K02677; EC 2.7.11.13]
* CACNA1A (102266763): LOW QUALITY PROTEIN: voltage-dependent P/Q-type calcium channel subunit alpha-1A [K04344]
* PRKACB (102269124): cAMP-dependent protein kinase catalytic subunit beta isoform X1 [K04345; EC 2.7.11.11]
* PRKACA (102281757): LOW QUALITY PROTEIN: cAMP-dependent protein kinase catalytic subunit alpha [K04345; EC 2.7.11.11]
* GNG14 (102271265): guanine nucleotide-binding protein G(I)/G(S)/G(O) subunit gamma-7 [K04347]
* GNG12 (102287427): guanine nucleotide-binding protein G(I)/G(S)/G(O) subunit gamma-12 [K04347]
* GNAO1 (102280695): G protein subunit alpha o1 [K04534]
* GNB1 (102270539): guanine nucleotide-binding protein G(I)/G(S)/G(T) subunit beta-1 [K04536]
* GNB2 (102272842): guanine nucleotide-binding protein G(I)/G(S)/G(T) subunit beta-2 [K04537]
* GNB4 (102275603): guanine nucleotide-binding protein subunit beta-4 [K04538]
* GNB5 (102273730): guanine nucleotide-binding protein subunit beta-5 [K04539]
* GNG3 (102271562): guanine nucleotide-binding protein G(I)/G(S)/G(O) subunit gamma-3 [K04540]
* GNG4 (102279686): guanine nucleotide-binding protein G(I)/G(S)/G(O) subunit gamma-4 [K04541]
* GNG5 (102266890): guanine nucleotide-binding protein G(I)/G(S)/G(O) subunit gamma-5 [K04542]
* 102269855: guanine nucleotide-binding protein G(I)/G(S)/G(O) subunit gamma-5 [K04542]
* GNG7 (102266700): guanine nucleotide-binding protein G(I)/G(S)/G(O) subunit gamma-7 [K04543]
* GNG8 (106701100): guanine nucleotide-binding protein G(I)/G(S)/G(O) subunit gamma-8 [K04544]
* GNG10 (106701364): guanine nucleotide-binding protein G(I)/G(S)/G(O) subunit gamma-10 [K04545]
* GNG11 (102266636): guanine nucleotide-binding protein G(I)/G(S)/G(O) subunit gamma-11 [K04546]
* GNG13 (102287565): guanine nucleotide-binding protein G(I)/G(S)/G(O) subunit gamma-13 [K04547]
* GNGT1 (102266141): guanine nucleotide-binding protein G(T) subunit gamma-T1 isoform X1 [K04548]
* GNGT2 (102270926): guanine nucleotide-binding protein G(I)/G(S)/G(O) subunit gamma-T2 [K04549]
* GABBR2 (102266885): gamma-aminobutyric acid type B receptor subunit 2 [K04615]
* GABBR1 (102269438): gamma-aminobutyric acid type B receptor subunit 1 [K04615]
* 102270226: gamma-aminobutyric acid type B receptor subunit 2 [K04615]
* GNAI1 (102273920): G protein subunit alpha i1 [K04630]
* GNAI2 (102274651): G protein subunit alpha i2 [K04630]
* GNAI3 (102285228): G protein subunit alpha i3 [K04630]
* HAP1 (102267981): huntingtin associated protein 1 [K04647]
* CACNA1B (102266839): voltage-dependent N-type calcium channel subunit alpha-1B isoform X1 [K04849]
* CACNA1C (102277590): voltage-dependent L-type calcium channel subunit alpha-1C isoform X1 [K04850]
* CACNA1D (102271623): voltage-dependent L-type calcium channel subunit alpha-1D isoform X5 [K04851]
* CACNA1F (102286805): voltage-dependent L-type calcium channel subunit alpha-1F isoform X1 [K04853]
* CACNA1S (102272241): voltage-dependent L-type calcium channel subunit alpha-1S [K04857]
* KCNJ6 (102274100): potassium voltage-gated channel subfamily J member 6 [K05000]
* SLC6A1 (102272749): solute carrier family 6 member 1 [K05034]
* SLC6A11 (102272459): solute carrier family 6 member 11 [K05044]
* SLC6A12 (102270770): solute carrier family 6 member 12 [K05045]
* SLC6A13 (102271058): solute carrier family 6 member 13 [K05046]
* GABRA1 (102264519): gamma-aminobutyric acid receptor subunit alpha [K05175]
* GABRA4 (102265126): gamma-aminobutyric acid receptor subunit alpha [K05175]
* GABRA2 (102267010): gamma-aminobutyric acid receptor subunit alpha [K05175]
* GABRA3 (102274915): gamma-aminobutyric acid receptor subunit alpha [K05175]
* GABRA5 (102284479): gamma-aminobutyric acid receptor subunit alpha [K05175]
* GABRA6 (102288326): gamma-aminobutyric acid receptor subunit alpha [K05175]
* GABRB1 (102264377): gamma-aminobutyric acid receptor subunit beta [K05181]
* GABRB3 (102283649): gamma-aminobutyric acid receptor subunit beta [K05181]
* GABRB2 (102287648): gamma-aminobutyric acid receptor subunit beta [K05181]
* GABRD (102269968): gamma-aminobutyric acid receptor subunit delta [K05184]
* GABRE (102277076): gamma-aminobutyric acid receptor subunit epsilon [K05185]
* GABRG1 (102267289): gamma-aminobutyric acid receptor subunit gamma [K05186]
* GABRG2 (102278309): gamma-aminobutyric acid receptor subunit gamma [K05186]
* GABRG3 (102281917): gamma-aminobutyric acid receptor subunit gamma [K05186]
* GABRP (102288071): gamma-aminobutyric acid receptor subunit pi [K05189]
* GABRR2 (102268394): gamma-aminobutyric acid receptor subunit rho [K05190]
* GABRR1 (102268663): gamma-aminobutyric acid receptor subunit rho [K05190]
* GABRR3 (102270326): gamma-aminobutyric acid receptor subunit rho [K05190]
* GABRQ (102275383): gamma-aminobutyric acid receptor subunit theta [K05192]
* SRC (102284506): proto-oncogene tyrosine-protein kinase Src [K05704; EC 2.7.10.2]
* NSF (102280725): N-ethylmaleimide sensitive factor, vesicle fusing ATPase [K06027; EC 3.6.4.6]
* GNB3 (102281665): guanine nucleotide-binding protein G(I)/G(S)/G(T) subunit beta-3 isoform X3 [K07825]
* GNG2 (102266170): guanine nucleotide-binding protein G(I)/G(S)/G(O) subunit gamma-2 [K07826]
* ADCY1 (102267116): adenylate cyclase type 1 [K08041; EC 4.6.1.1]
* ADCY2 (102274117): adenylate cyclase type 2 [K08042; EC 4.6.1.1]
* ADCY3 (102282732): adenylate cyclase type 3 [K08043; EC 4.6.1.1]
* ADCY4 (102286168): LOW QUALITY PROTEIN: adenylate cyclase type 4 [K08044; EC 4.6.1.1]
* ADCY5 (102276460): adenylate cyclase type 5 [K08045; EC 4.6.1.1]
* ADCY6 (102265325): adenylate cyclase type 6 isoform X1 [K08046; EC 4.6.1.1]
* ADCY7 (102266966): adenylate cyclase type 7 isoform X1 [K08047; EC 4.6.1.1]
* ADCY8 (102272964): adenylate cyclase type 8 isoform X1 [K08048; EC 4.6.1.1]
* ADCY9 (102285642): adenylate cyclase type 9 isoform X1 [K08049; EC 4.6.1.1]
* GABARAPL2 (102265036): GABA type A receptor associated protein like 2 [K08341]
* GABARAP (102273006): GABA type A receptor-associated protein [K08341]
* GABARAPL1 (102276167): gamma-aminobutyric acid receptor-associated protein-like 1 [K08341]
* ABAT (102287934): 4-aminobutyrate aminotransferase, mitochondrial [K13524; EC 2.6.1.19, 2.6.1.22]
* SLC38A3 (102274363): solute carrier family 38 member 3 [K13576]
* SLC38A2 (102267434): solute carrier family 38 member 2 [K14207]
* SLC38A1 (102267894): solute carrier family 38 member 1 [K14990]
* SLC38A5 (102275752): solute carrier family 38 member 5 [K14992]
* SLC32A1 (102280205): solute carrier family 32 member 1 [K15015]
* TRAK2 (102272889): trafficking kinesin-binding protein 2 [K15374]
* PLCL1 (102275033): phospholipase C like 1 [K15375]
* GPHN (102273875): gephyrin [K15376; EC 2.10.1.1, 2.7.7.75]
* PRKCB (102274116): protein kinase C beta type isoform X1 [K19662; EC 2.7.11.13]
* PRKCG (102265831): protein kinase C gamma type [K19663; EC 2.7.11.13]
* SLC12A5 (102273424): solute carrier family 12 member 5 [K23967]
